phenylmercury acetate degradation

Organism: Rhodobacter sphaeroides 2.4.1
Source: GCF_000012905Cyc 28.1 (computationally predicted pathway/genome database)

Steps:
1. mercuriphenyl acetate + H+ => Hg2+ + benzene + acetate (EC 4.99.1.2; R581-RXN)
   no enzyme is linked to this step in the database
2. Hg2+ + NADPH => Hg0 + NADP+ + H+ (EC 1.16.1.1; MERCURY-II-REDUCTASE-RXN)
   enzyme: Putative mercuric reductase protein, encoded by merA1 (RSP_1057)

Genes (1): merA1

Identifier: P641-PWY
Pathway class: Mercury Detoxification
Linked pathways: acetate -> superpathway of acetate utilization and formation
Evidence: computational
